MapMan bin: Protein homeostasis > ubiquitin-proteasome system > membrane-associated protein degradation > inner nuclear membrane-associated protein degradation (INMAD)
Species: Oryza alta
Database: MapMan bin assignment (PLAZA 5.0)
Identifier: 19.2.4.5
Parent bin: Protein homeostasis > ubiquitin-proteasome system > membrane-associated protein degradation
Child terms with annotated genes: Protein homeostasis > ubiquitin-proteasome system > membrane-associated protein degradation > inner nuclear membrane-associated protein degradation (INMAD) > substrate-to-CDC48 bridging factor (PUX3/4/5) (4)

Protein homeostasis > ubiquitin-proteasome system > membrane-associated protein degradation > inner nuclear membrane-associated protein degradation (INMAD) > substrate-to-CDC48 bridging factor (PUX3/4/5) (4):
GWHGAZTO029980 GWHGAZTO039755 GWHGAZTO079658 GWHGAZTO088505
